MapMan bin: Protein translocation > nucleus > nucleocytoplasmic transport > cargo receptor activities > import karyopherin (IMB3)
Species: Lonicera japonica
Database: MapMan bin assignment (PLAZA 5.0)
Identifier: 23.5.1.2.4
Parent bin: Protein translocation > nucleus > nucleocytoplasmic transport > cargo receptor activities

Genes assigned to this bin (2):
- Lj2A732G49
- Lj1C1135G13
